Organism: Candidatus Saccharimonadaceae bacterium ML1, genome GCA_030253535.1 (Other_Bacteria); 5 of 9 orthologous groups of one pathway present.

- SecA, Preprotein translocase subunit SecA (COG0653): SEML1_0227 (WIO45857.1, 875 aa)
- SecE, Preprotein translocase subunit SecE (COG0690): SEML1_0421 (WIO46046.1, 148 aa)
- SecG, Protein translocase subunit SecG (COG1314): SEML1_0635 (WIO46244.1, 77 aa)
- SecY, Preprotein translocase subunit SecY (COG0201): SEML1_0453 (WIO46074.1, 543 aa)
- YidC, Membrane protein insertase Oxa1/YidC/SpoIIIJ (COG0706): SEML1_0904 (WIO46499.1, 314 aa)
Not found in this genome: SecB (COG1952), Srp (COG0541), FtsY (COG0552), Oxa1 (COG1422)

Pathway or system: Sec pathway.
